# Lipid metabolism > glycerolipid biosynthesis > phosphatidylethanolamine > mitochondrial phosphatidylserine decarboxylation pathway > membrane juxtaposition-dependent route

Organism: Triticum dicoccoides
Source: MapMan bin assignment (PLAZA 5.0)

Lipid metabolism > glycerolipid biosynthesis > phosphatidylethanolamine > mitochondrial phosphatidylserine decarboxylation pathway > membrane juxtaposition-dependent route > MICOS complex (4):
- LOC119273040 (protein DGS1, mitochondrial-like)
- TRIDC2AG073820
- TRIDC2BG080530
- LOC119337349 (protein DGS1, mitochondrial-like)

Identifier: 5.2.4.3.2
Parent bin: Lipid metabolism > glycerolipid biosynthesis > phosphatidylethanolamine > mitochondrial phosphatidylserine decarboxylation pathway
Child terms with annotated genes: Lipid metabolism > glycerolipid biosynthesis > phosphatidylethanolamine > mitochondrial phosphatidylserine decarboxylation pathway > membrane juxtaposition-dependent route > MICOS complex (4)
